Valine, leucine and isoleucine biosynthesis - Methanothrix thermoacetophila
KEGG pathway mtp00290
Organism: Methanothrix thermoacetophila (Prokaryotes > Archaea > Methanobacteriota > Methanothrix)
Derived from the reference map by orthology, which does not show that the pathway is active here.
Class: Metabolism > Amino acid metabolism

[Valine/isoleucine biosynthesis, pyruvate => valine / 2-oxobutanoate => isoleucine (module M00019, complete in this genome)]
(1) Pyruvate => (S)-2-Acetolactate. (S)-2-Acetolactate + CO2 <=> 2 Pyruvate (R00226, EC 2.2.1.6). Catalysed by acetolactate synthase I/II/III large subunit: Mthe_0110; acetolactate synthase I/III small subunit: Mthe_0111.
(2) (S)-2-Acetolactate <=> 3-Hydroxy-3-methyl-2-oxobutanoic acid (R05071, EC 1.1.1.86). Catalysed by ketol-acid reductoisomerase: Mthe_0112.
(3) 3-Hydroxy-3-methyl-2-oxobutanoic acid <=> (R)-2,3-Dihydroxy-3-methylbutanoate. (R)-2,3-Dihydroxy-3-methylbutanoate + NADP+ <=> 3-Hydroxy-3-methyl-2-oxobutanoic acid + NADPH + H+ (R04440, EC 1.1.1.86). Catalysed by ketol-acid reductoisomerase: Mthe_0112.
- Alternative to steps 2-3: (S)-2-Acetolactate => (R)-2,3-Dihydroxy-3-methylbutanoate. (R)-2,3-Dihydroxy-3-methylbutanoate + NADP+ <=> (S)-2-Acetolactate + NADPH + H+ (R04439, EC 1.1.1.86). Catalysed by ketol-acid reductoisomerase: Mthe_0112.
(4) (R)-2,3-Dihydroxy-3-methylbutanoate => 3-Methyl-2-oxobutanoic acid. (R)-2,3-Dihydroxy-3-methylbutanoate <=> 3-Methyl-2-oxobutanoic acid + H2O (R04441, EC 4.2.1.9). Catalysed by dihydroxy-acid dehydratase: Mthe_0673.
(5) 3-Methyl-2-oxobutanoic acid => L-Valine. L-Valine + 2-Oxoglutarate <=> 3-Methyl-2-oxobutanoic acid + L-Glutamate (R01214, EC 2.6.1.42). Catalysed by branched-chain amino acid aminotransferase: Mthe_1306.
(6) New starting compound: 2-Oxobutanoate => (S)-2-Aceto-2-hydroxybutanoate. Pyruvate + 2-Oxobutanoate <=> (S)-2-Aceto-2-hydroxybutanoate + CO2 (R08648, EC 2.2.1.6). Catalysed by acetolactate synthase I/II/III large subunit: Mthe_0110; acetolactate synthase I/III small subunit: Mthe_0111.
(7) (S)-2-Aceto-2-hydroxybutanoate <=> (R)-3-Hydroxy-3-methyl-2-oxopentanoate (R05069, EC 1.1.1.86). Catalysed by ketol-acid reductoisomerase: Mthe_0112.
(8) (R)-3-Hydroxy-3-methyl-2-oxopentanoate <=> (R)-2,3-Dihydroxy-3-methylpentanoate. (R)-2,3-Dihydroxy-3-methylpentanoate + NADP+ <=> (R)-3-Hydroxy-3-methyl-2-oxopentanoate + NADPH + H+ (R05068, EC 1.1.1.86). Catalysed by ketol-acid reductoisomerase: Mthe_0112.
(9) (R)-2,3-Dihydroxy-3-methylpentanoate => (S)-3-Methyl-2-oxopentanoic acid. (R)-2,3-Dihydroxy-3-methylpentanoate <=> (S)-3-Methyl-2-oxopentanoic acid + H2O (R05070, EC 4.2.1.9). Catalysed by dihydroxy-acid dehydratase: Mthe_0673.
(10) (S)-3-Methyl-2-oxopentanoic acid => L-Isoleucine. L-Isoleucine + 2-Oxoglutarate <=> (S)-3-Methyl-2-oxopentanoic acid + L-Glutamate (R02199, EC 2.6.1.42). Catalysed by branched-chain amino acid aminotransferase: Mthe_1306.

[Isoleucine biosynthesis, pyruvate => 2-oxobutanoate (module M00535, complete in this genome)]
(1) Pyruvate => (R)-2-Methylmalate. Acetyl-CoA + Pyruvate + H2O <=> (R)-2-Methylmalate + CoA (R07399, EC 2.3.3.21). Catalysed by (R)-citramalate synthase: Mthe_0109.
(2) (R)-2-Methylmalate => 2-Methylmaleate. (R)-2-Methylmalate <=> 2-Methylmaleate + H2O (R03896, EC 4.2.1.35). Catalysed by 3-isopropylmalate/(R)-2-methylmalate dehydratase large subunit: Mthe_0990; 3-isopropylmalate/(R)-2-methylmalate dehydratase small subunit: Mthe_0024.
(3) 2-Methylmaleate => D-erythro-3-Methylmalate. 2-Methylmaleate + H2O <=> D-erythro-3-Methylmalate (R03898, EC 4.2.1.35). Catalysed by 3-isopropylmalate/(R)-2-methylmalate dehydratase large subunit: Mthe_0990; 3-isopropylmalate/(R)-2-methylmalate dehydratase small subunit: Mthe_0024.
(4) D-erythro-3-Methylmalate => 2-Oxobutanoate. 2-Oxobutanoate + CO2 + NADH + H+ <=> D-erythro-3-Methylmalate + NAD+ (R00994, EC 1.1.1.85). Catalysed by 3-isopropylmalate dehydrogenase: Mthe_0025.

[Leucine biosynthesis, 2-oxoisovalerate => 2-oxoisocaproate (module M00432, complete in this genome)]
(1) 3-Methyl-2-oxobutanoic acid + Acetyl-CoA => alpha-Isopropylmalate. alpha-Isopropylmalate + CoA <=> Acetyl-CoA + 3-Methyl-2-oxobutanoic acid + H2O (R01213, EC 2.3.3.13). Catalysed by 2-isopropylmalate synthase: Mthe_1298.
(2) alpha-Isopropylmalate <=> (2R,3S)-3-Isopropylmalate. alpha-Isopropylmalate <=> 2-Isopropylmaleate + H2O (R03968, EC 4.2.1.33). Catalysed by 3-isopropylmalate/(R)-2-methylmalate dehydratase large subunit: Mthe_0990; 3-isopropylmalate/(R)-2-methylmalate dehydratase small subunit: Mthe_0024. Then: (2R,3S)-3-Isopropylmalate <=> 2-Isopropylmaleate + H2O (R04001, EC 4.2.1.33). Catalysed by 3-isopropylmalate/(R)-2-methylmalate dehydratase large subunit: Mthe_0990; 3-isopropylmalate/(R)-2-methylmalate dehydratase small subunit: Mthe_0024.
(3) (2R,3S)-3-Isopropylmalate => 4-Methyl-2-oxopentanoate. (2R,3S)-3-Isopropylmalate + NAD+ <=> (2S)-2-Isopropyl-3-oxosuccinate + NADH + H+ (R04426, EC 1.1.1.85). Catalysed by 3-isopropylmalate dehydrogenase: Mthe_0025. Then: 4-Methyl-2-oxopentanoate + CO2 <=> (2S)-2-Isopropyl-3-oxosuccinate (R01652). Non-enzymatic.

[Further reactions]
- L-Leucine <=> 4-Methyl-2-oxopentanoate. L-Leucine + 2-Oxoglutarate <=> 4-Methyl-2-oxopentanoate + L-Glutamate (R01090, EC 2.6.1.42). Catalysed by branched-chain amino acid aminotransferase: Mthe_1306.

[Modules complete in this genome]
- Valine/isoleucine biosynthesis, pyruvate => valine / 2-oxobutanoate => isoleucine (M00019)
- Isoleucine biosynthesis, pyruvate => 2-oxobutanoate (M00535)
- Leucine biosynthesis, 2-oxoisovalerate => 2-oxoisocaproate (M00432)
